A KEGG organism pathway
Organism: Mycobacterium lacus (Prokaryotes > Bacteria > Actinomycetota > Mycobacterium)
Genes are placed on KEGG's reference pathway by orthology. The organism may not use every step.
Only part of this genome's gene assignments is listed here.

[Genes]
  rpoA (MLAC_34020): DNA-directed RNA polymerase subunit alpha [K03040; EC 2.7.7.6]
  rpoB (MLAC_35180): DNA-directed RNA polymerase subunit beta [K03043; EC 2.7.7.6]
  rpoC (MLAC_35170): DNA-directed RNA polymerase subunit beta' [K03046; EC 2.7.7.6]
  rpoZ (MLAC_12550): DNA-directed RNA polymerase subunit omega [K03060; EC 2.7.7.6]

This pathway is RNA polymerase - Mycobacterium lacus.
KEGG pathway mlj03020
Class: Genetic Information Processing > Transcription
